A KEGG organism pathway
Organism: Fopius arisanus (Eukaryotes > Animals > Insects > Hymenoptera)
Genes are placed on KEGG's reference pathway by orthology. The organism may not use every step.

Genes:
  105271318: aladin [K14320]
  105272082: nuclear pore complex protein NUP98A-like isoform X1 [K14321]
  Gle1 (105265730): nucleoporin GLE1 [K18723]
  Dbp80 (105265722): DEAD-box helicase Dbp80 [K18655; EC 5.6.2.7]
  Rae1 (105271584): mRNA export factor [K14298]
  Nup98-96 (105269446): nuclear pore complex protein Nup98-Nup96 [K14297]
  Nup214 (105266499): nuclear pore complex protein Nup214 [K14317]
  mbo (105264421): nuclear pore complex protein Nup88 [K14318]
  105269604: E3 SUMO-protein ligase RanBP2-like [K12172; EC 2.3.2.-]
  RanGAP (105274011): ran GTPase-activating protein 1 [K14319]
  lwr (105264908): SUMO-conjugating enzyme UBC9-B [K10577]
  105262981: small ubiquitin-related modifier [K12160]
  Sumo (105272706): small ubiquitin-related modifier 3-like [K12160]
  Nup160 (105271711): nuclear pore complex protein Nup160 homolog [K14303]
  Nup75 (105272023): nuclear pore complex protein Nup85 [K14304]
  Sec13 (105268323): protein SEC13 homolog [K14004]
  Nup107 (105263695): nuclear pore complex protein Nup107 [K14301]
  Nup133 (105263478): nuclear pore complex protein Nup133 [K14300]
  Nup44A (105263831): nucleoporin seh1-A [K14299]
  Nup43 (105265884): nucleoporin Nup43 [K14305]
  Nup37 (105267063): nucleoporin Nup37 [K14302]
  Elys (105266577): protein ELYS [K25129]
  Nup62 (105267249): nuclear pore glycoprotein p62 [K14306]
  Nup58 (105263233): probable nucleoporin Nup58 isoform X1 [K14307]
  Nup54 (105264542): nuclear pore complex protein Nup54 [K14308]
  Nup205 (105269592): nuclear pore complex protein Nup205 [K14310]
  Nup188 (105269660): nucleoporin NUP188 homolog [K14311]
  Nup154 (105273122): nuclear pore complex protein Nup155 [K14312]
  105271200: nuclear pore complex protein Nup93-like [K14309]
  Nup35 (105265775): nucleoporin NUP53 [K14313]
  Ndc1 (105267683): nucleoporin NDC1 [K14315]
  Gp210 (105264699): nuclear pore membrane glycoprotein 210 [K14314]
  Kr-h2 (105269882): Krueppel homolog 2 [K20724]
  Mgtor (105265414): nucleoprotein TPR [K09291]
  Nup50 (105274149): nuclear pore complex protein Nup50 [K14295]
  Nup153 (105273263): nuclear pore complex protein Nup153 [K14296]
  Pen (105268155): importin subunit alpha [K15043]
  105270680: importin subunit alpha-like isoform X1 [K15043]
  105270202: importin subunit alpha-3-like [K23583]
  105270220: importin subunit alpha-3-like [K23583]
  Kap-alpha1 (105268254): importin subunit alpha-7 isoform X1 [K15042]
  Fs(2)Ket (105268787): importin subunit beta-1 isoform X1 [K14293]
  Tnpo (105268188): transportin-1 [K18752]
  Tnpo-SR (105270390): transportin-3 [K15436]
  105273447: importin-4-like [K20221]
  Karybeta3 (105267400): importin-5 [K20222]
  msk (105273328): importin-7 [K20223]
  Ipo9 (105269671): importin-9 [K20224]
  Impbeta11 (105263922): importin-11 [K25201]
  cdm (105269009): importin-13 [K25202]
  Snup (105264624): snurportin-1 [K13151]
  emb (105271606): exportin-1 [K14290]
  Cse1 (105264422): exportin-2 [K18423]
  105268885: exportin-4-like [K25203]
  Ranbp21 (105267789): exportin-5 [K14289]
  ebo (105269843): exportin-6 [K25204]
  Ranbp16 (105262729): exportin-7 isoform X1 [K18460]
  Ran (105267697): GTP-binding nuclear protein Ran [K07936]
  Ef-1a-f1 (105266014): elongation factor 1-alpha [K03231]
  EF1a-F2 (105267360): elongation factor 1-alpha [K03231]
  Phax (105266704): phosphorylated adapter RNA export protein [K14291]
  Cbp80 (105262984): nuclear cap-binding protein subunit 1 [K12882]
  Cbp20 (105264458): nuclear cap-binding protein subunit 2 [K12883]
  Nmd3 (105269411): 60S ribosomal export protein NMD3 [K07562]
  tsu (105268925): RNA-binding protein 8A [K12876]
  mago (105269027): protein mago nashi homolog [K12877]
  btz (105270462): protein CASC3 isoform X1 [K14323]
  105266767: eukaryotic initiation factor 4A-III [K13025; EC 5.6.2.7]
  Acn (105267445): apoptotic chromatin condensation inducer in the nucleus [K12875]
  Bin1 (105266424): histone deacetylase complex subunit SAP18 [K14324]
  RnpS1 (105270446): RNA-binding protein with serine-rich domain 1-B [K14325]
  Ref1 (105269971): THO complex subunit 4-like isoform X1 [K12881]
  Upf1 (105270435): regulator of nonsense transcripts 1 homolog [K14326; EC 5.6.2.5, 5.6.2.3]
  Upf2 (105273934): regulator of nonsense transcripts 2 [K14327]
  Upf3 (105267078): LOW QUALITY PROTEIN: regulator of nonsense transcripts 3A [K14328]
  105263202: nuclear RNA export factor 1-like [K14284]
  105265120: nuclear RNA export factor 1-like [K14284]
  Nxt1 (105264264): NTF2-related export protein [K14285]
  Hel25E (105266953): ATP-dependent RNA helicase WM6 [K12812; EC 5.6.2.7]
  Srrm1 (105272188): serine/arginine repetitive matrix protein 1-like isoform X1 [K13171]
  Pym (105269256): partner of Y14 and mago [K14294]
  Hpr1 (105273968): THO complex subunit 1 [K12878]
  tho2 (105262714): THO complex subunit 2 [K12879]
  thoc5 (105269862): THO complex subunit 5 homolog [K13174]
  thoc6 (105264871): THO complex subunit 6 homolog [K13175]
  thoc7 (105271300): THO complex subunit 7 homolog [K13176]
  tex (105263448): THO complex subunit 3 [K12880]

Name of this pathway: Nucleocytoplasmic transport - Fopius arisanus
KEGG pathway fas03013
Class: Genetic Information Processing > Translation
